Organism: Gloeocapsopsis dulcis AAB1 = 1H9. Proteins placed by automatic annotation (unreviewed entries).

Sub-pathway: 1-deoxy-D-xylulose 5-phosphate from D-glyceraldehyde 3-phosphate and pyruvate
Step 1 of 1: 1-deoxy-D-xylulose-5-phosphate synthase (EC 2.2.1.7). Genes: dxs (BWI75_09240, A0A6N8FTT8)
  D-glyceraldehyde 3-phosphate + pyruvate + H(+) = 1-deoxy-D-xylulose 5-phosphate + CO2 [RHEA:12605]

Pathway: 1-deoxy-D-xylulose 5-phosphate biosynthesis (metabolic intermediate biosynthesis) in Gloeocapsopsis dulcis AAB1 = 1H9.
